beta-Lactam resistance - Umezawaea sp. Da 62-37
KEGG pathway ume01501
Organism: Umezawaea sp. Da 62-37 (Prokaryotes > Bacteria > Actinomycetota > Umezawaea)
Derived from the reference map by orthology, which does not show that the pathway is active here.
Class: Human Diseases > Drug resistance: antimicrobial

The beta-lactam antibiotics are the most widely used group of antibiotics, which exert their effect by interfering with the structural crosslinking of peptidoglycans in bacterial cell walls. Over the past decades, a rapid increase in the number of beta-lactam-resistant clinical isolates is observed. Bacterial resistance to beta-lactam antibiotics can be achieved by any of the following strategies: producing inactivating enzymes called beta-lactamases, altering the beta-lactam targets of penicillin-binding proteins (PBPs), reducing transport of beta-lactams into the periplasmic space via changes in porins, and using the mechanisms for exclusion of beta-lactams by way of efflux pumps. Resistance may result from intrinsic properties of organisms, through gene mutations, and through plasmid- and transposon-specified genes.

[Interactions and regulation (reference wiring, genes placed by orthology)]
* bla/RM788_47395 [penP] inhibits beta-Lactam antibiotics.
* beta-Lactam antibiotics inhibits RM788_15920 [ftsI].
* beta-Lactam antibiotics indirectly activates RM788_29315 [oppA] group (RM788_29315 [oppA], RM788_29320 [oppB], RM788_29325 [oppC], RM788_29330 [oppD], RM788_29335 [oppF]).
* RM788_29315 [oppA] group indirectly activates RM788_19555 [nagZ] group (RM788_19555 [nagZ], RM788_26745 [nagZ], RM788_27430 [nagZ], RM788_38400 [nagZ], RM788_42335 [nagZ]).

[Genes]
* RM788_19555: glycoside hydrolase family 3 N-terminal domain-containing protein [K01207; EC 3.2.1.52]
* RM788_26745: glycoside hydrolase family 3 N-terminal domain-containing protein [K01207; EC 3.2.1.52]
* RM788_27430: glycoside hydrolase family 3 N-terminal domain-containing protein [K01207; EC 3.2.1.52]
* RM788_38400: glycoside hydrolase family 3 N-terminal domain-containing protein [K01207; EC 3.2.1.52]
* RM788_42335: glycoside hydrolase family 3 N-terminal domain-containing protein [K01207; EC 3.2.1.52]
* RM788_29315: ABC transporter substrate-binding protein [K15580]
* RM788_29320: ABC transporter permease [K15581]
* RM788_29325: ABC transporter permease [K15582]
* RM788_29330: ABC transporter ATP-binding protein [K15583]
* RM788_29335: dipeptide ABC transporter ATP-binding protein [K10823]
* RM788_47395: serine hydrolase [K17836; EC 3.5.2.6]
* bla (RM788_47405): class A beta-lactamase [K17836; EC 3.5.2.6]
* RM788_15920: penicillin-binding protein 2 [K03587; EC 3.4.16.4]
